Pathway: D-Amino acid metabolism - Oratosquilla oratoria (Japanese mantis shrimp)
KEGG pathway oot00470
Organism: Oratosquilla oratoria (Japanese mantis shrimp) (Eukaryotes > Animals > other Arthropods > Crustaceans)
Genes are placed on KEGG's reference pathway by orthology. The organism may not use every step.
Only part of this genome's gene assignments is listed here.
Class: Metabolism > Metabolism of other amino acids

Reactions:
cis-4-Hydroxy-D-proline => 1-Pyrroline-4-hydroxy-2-carboxylate. cis-4-Hydroxy-D-proline + Oxygen <=> 1-Pyrroline-4-hydroxy-2-carboxylate + Hydrogen peroxide (R04221, EC 1.4.3.3). Catalysed by D-amino-acid oxidase: Daao2 (143036974).
D-Ornithine => 5-Amino-2-oxopentanoic acid. D-Ornithine + H2O + Oxygen <=> 5-Amino-2-oxopentanoic acid + Ammonia + Hydrogen peroxide (R02457, EC 1.4.3.3). Catalysed by D-amino-acid oxidase: Daao2.
D-Arginine => 5-Guanidino-2-oxopentanoate. D-Arginine + H2O + Oxygen <=> 5-Guanidino-2-oxopentanoate + Ammonia + Hydrogen peroxide (R02923, EC 1.4.3.3). Catalysed by D-amino-acid oxidase: Daao2.
L-Alanine <=> D-Alanine (R00401, EC 5.1.1.1). Catalysed by alanine racemase: 143034009.
D-Aspartate => Oxaloacetate. D-Aspartate + H2O + Oxygen <=> Oxaloacetate + Ammonia + Hydrogen peroxide (R00359, EC 1.4.3.1). Catalysed by D-aspartate oxidase: Daao1 (143022145).
D-Glutamine => D-Glutamate. D-Glutamine + H2O <=> D-Glutamate + Ammonia (R01579, EC 3.5.1.2). Catalysed by glutaminase: 143020695.
L-Serine <=> D-Serine (R00589, EC 5.1.1.18). Catalysed by serine racemase: 143024990.
D-Serine <=> Pyruvate. D-Serine <=> Pyruvate + Ammonia (R00221, EC 4.3.1.18). Catalysed by D-serine ammonia-lyase: 143020891.
D-Proline => 1-Pyrroline-2-carboxylate. D-Proline + Oxygen <=> 1-Pyrroline-2-carboxylate + Hydrogen peroxide (R02894, EC 1.4.3.3). Catalysed by D-amino-acid oxidase: Daao2.
meso-2,6-Diaminoheptanedioate => L-Lysine. meso-2,6-Diaminoheptanedioate <=> L-Lysine + CO2 (R00451, EC 4.1.1.20). Catalysed by diaminopimelate decarboxylase: 143018211.
